# Dehalococcoides mccartyi DCMB5

Carbohydrate-active enzymes of this genome, by CAZy family (locus or protein name [GenBank protein]).
Taxonomy ID: 1193807
Lineage: cellular organisms; Bacteria; Bacillati; Chloroflexota; Dehalococcoidia; Dehalococcoidales; Dehalococcoidaceae; Dehalococcoides; Dehalococcoides mccartyi
GlycosylTransferases (GT) in 10 proteins; Carbohydrate Esterases (CE) in 1 proteins

GT2 (4): dcmb_205 [AGG05836.1]; dcmb_206 [AGG05837.1]; dcmb_213 [AGG05844.1]; dcmb_211 (fragment) [AGG05842.1]
GT2+CE4 (1): dcmb_1026 [AGG06627.1]
GT4 (4): dcmb_214 [AGG05845.1]; dcmb_937 [AGG06543.1]; dcmb_913 [AGG06522.1]; dcmb_204 [AGG05835.1]
GT55 (1): dcmb_1222 [AGG06821.1]